Organism: Aquirufa nivalisilvae HME7025, genome GCF_003143535.1 (Bacteroidota); 1 of 2 orthologous groups of one pathway present.

- AsnB, Asparagine synthetase B (glutamine-hydrolyzing) (COG0367; EC 6.3.5.4): HME7025_RS12435 (WP_109324520.1, 633 aa), HME7025_RS12445 (WP_109324522.1, 625 aa)
  L-aspartate + L-glutamine + ATP + H2O = L-asparagine + L-glutamate + AMP + diphosphate + H(+)
Not found in this genome: AsnA (COG2502)

Pathway or system: Asparagine biosynthesis.
